Organism: Brassica napus
Source: MapMan bin assignment (PLAZA 5.0)

Component LHCa1 (4):
A07p22300, A09p47830, C06p22390, C08p30080

Component LHCa2 (5):
A04p01050, A07p25520, C04p31260, C06p27490, C08p36350

Component LHCa3 (6):
A01p30240, A03p66910, A09p16770, C01p38380, C04p27340, C09p20530

Component LHCa4 (2):
A06p20180, C03p71610

Component LHCa5 (2):
C08p06900, A08p06110

Component LHCa6 (2):
C08p19240 A08p29980

MapMan bin: Photosynthesis > photophosphorylation > photosystem I > LHC-I complex
Identifier: 1.1.4.1
Parent bin: Photosynthesis > photophosphorylation > photosystem I
Child terms with annotated genes: Photosynthesis > photophosphorylation > photosystem I > LHC-I complex > component LHCa1 (4); Photosynthesis > photophosphorylation > photosystem I > LHC-I complex > component LHCa2 (5); Photosynthesis > photophosphorylation > photosystem I > LHC-I complex > component LHCa3 (6); Photosynthesis > photophosphorylation > photosystem I > LHC-I complex > component LHCa4 (2); Photosynthesis > photophosphorylation > photosystem I > LHC-I complex > component LHCa5 (2); Photosynthesis > photophosphorylation > photosystem I > LHC-I complex > component LHCa6 (2)
